Path2Models BMID000000141079: Biotin metabolism
Organism: Methanocella paludicola (strain DSM 17711 / JCM 13418 / NBRC 101707 / SANAE)
2 reactions and 1 gene.
The model assigns no subsystems; reactions are grouped by the KEGG pathway of their KEGG reaction, so a group may be only a fragment of its pathway. Arrows are two-way because the pipeline did not curate directions.

1. Biotinyl-5'-AMP:apo-[carboxylase] ligase (AMP-forming), EC 6.3.4.10, 6.3.4.11, 6.3.4.15, 6.3.4.9
   H(+) + AMP + Holo-[carboxylase] ⇌ biotinyl-5'-AMP + Apo-[carboxylase]  (intracellular)
   Genes: MCP_RS01935

2. biotin:CoA ligase (AMP-forming), EC 6.2.1.11, 6.3.4.10, 6.3.4.11, 6.3.4.15, 6.3.4.9
   H(+) + ATP + biotin ⇌ diphosphate(3-) + biotinyl-5'-AMP  (intracellular)
   Genes: MCP_RS01935